# Vancomycin resistance - Blautia producta DSM 935
KEGG pathway bcoc01502
Organism: Blautia producta DSM 935 (Prokaryotes > Bacteria > Clostridia > Blautia)
Derived from the reference map by orthology, which does not show that the pathway is active here.
Class: Human Diseases > Drug resistance: antimicrobial

Vancomycin (VCM) is a glycopeptide antibiotic agent that inhibits the synthesis of peptidolgycan in the production of bacterial cell walls. It is active in most Gram-positive bacteria and acts by binding to the D-Ala-D-Ala C-terminus of pentapeptide, thus blocking the addition of subunits to the peptidoglycan backbone. The resistance to VCM was first described among enterococci in the late 1980s in Europe. Subsequently, vancomycin-resistant enteococci (VRE) have been observed in many countries. The genes encoding resistance are carried on plasmids that can tranfer themselves from cell to cell and on tranponsons that can jump from plamids to the chromosome. Up to now, at least six resistance operon types are characterized, namely VanA, VanB, VanC, VanD, VanE and VanG. The VanA and VanB operons are detected on plasmids or in the chromosome, whereas the rest are found in the chromosome. In addition, Streptomyces, which is non-pathogenic, non-glycopeptide-producing actinomycete, also shows high-level resistance to VCM. In Streptomyces, novel genes (vanK and vanJ) are characterized with no counterparts found in the resistance clusters of pathogenic bacteria. The expression of vancomycin resistance pathway is induced by the VanS-VanR two component system, and D-Ala-D-Lac or D-Ala-D-Ser dipsipeptides are formed in place of D-Ala-D-Ala dipeptide. Thus, VCM cannot bind to pentadepsipeptide[D-Lac] or pentadepsipeptide[D-Ser]. The D-Ala-D-Lac variation shows high levels of resistance to VCM, especially in VanA type, wheras the D-Ala-D-Ser variation shows low levels of resistance. The modified pepidoglycan can interact with cross-linking enzymes (PBPs), thus cell wall is successfully formed.

## Interactions and regulation (reference wiring, genes placed by orthology)
- Vancomycin is linked to sasA_43/sasA_26 (relation type not given).
- sasA_43/sasA_26 activates walR_6/phoP_1 by phosphorylation.
- walR_6/phoP_1 induces expression of yodJ.

## Genes
- mraY_1 (BLCOC_21960): phospho-N-acetylmuramoyl-pentapeptide-transferase [K01000; EC 2.7.8.13]
- mraY_2 (BLCOC_40170): phospho-N-acetylmuramoyl-pentapeptide-transferase [K01000; EC 2.7.8.13]
- alr1 (BLCOC_27370): alanine racemase [K01775; EC 5.1.1.1]
- ddl_1 (BLCOC_04720): D-alanine-D-alanine ligase [K01921; EC 6.3.2.4]
- murF (BLCOC_04730): UDP-N-acetylmuramoyl-tripeptide--D-alanyl-D-alanine ligase [K01929; EC 6.3.2.10]
- murG (BLCOC_50780): UDP-N-acetylglucosamine--N-acetylmuramyl-(pentapeptide) pyrophosphoryl-undecaprenol N-acetylglucosamine transferase [K02563; EC 2.4.1.227]
- yodJ (BLCOC_01300): zinc D-Ala-D-Ala carboxypeptidase [K07260; EC 3.4.17.14]
- walR_6 (BLCOC_49330): two-component system, OmpR family, response regulator VanR [K18344]
- sasA_43 (BLCOC_49320): two-component system, OmpR family, sensor histidine kinase VanS [K18345; EC 2.7.13.3]
- phoP_1 (BLCOC_29280): two-component system, OmpR family, response regulator VanR [K18349]
- sasA_26 (BLCOC_29270): two-component system, OmpR family, sensor histidine kinase VanS [K18350; EC 2.7.13.3]
